# Biotin metabolism - Weissella soli
KEGG pathway wso00780
Organism: Weissella soli (Prokaryotes > Bacteria > Bacilli > Weissella)
The steps and any description are KEGG's general ones. This genome's genes are matched to them by orthology.
Only part of this genome's gene assignments is listed here.
Class: Metabolism > Metabolism of cofactors and vitamins

Biotin (vitamin H or vitamin B7) is the essential cofactor of biotin-dependent carboxylases, such as pyruvate carboxylase and acetyl-CoA carboxylase. Mammals cannot synthesize biotin, while in bacteria, fungi, and plants it is synthesized from pimelate thioester through different pathways. In E. coli and many organisms, pimelate thioester is derived from malonyl-ACP. The pathway starts with the methylation to malonyl-ACP methyl ester, followed by the fatty acid chain elongation cycle to form pimeloyl-ACP methyl ester, which is then demethylated to form pimeloyl-ACP. Pimeloyl-ACP is converted to biotin through the final four steps in the biotin bicyclic ring assembly, which are conserved among biotin-producing organisms. In B. subtilis, biotin is derived from pimeloyl-ACP formed by oxidative cleavage of long-chain acyl-ACPs. Some bacteria synthesize biotin from pimeloyl-CoA derived from pimelate. Biotin is covalently attached to biotin-dependent carboxylase by biotin protein ligase, also known as holocarboxylase synthase in mammals, to form an active holocarboxylase. After degradation of the biotinylated carboxylase into biocytin, it is further degraded by biotinidase to release free biotin, which is recycled in holocarboxylase synthesis. Biotin is catabolized by beta-oxidation of the valeric acid side chain or oxidation of sulfur in the heterocyclic ring.

Pimeloyl-ACP biosynthesis, BioC-BioH pathway, malonyl-ACP => pimeloyl-ACP (module M00572, partly present):
1) Malonyl-[acyl-carrier protein] => Malonyl-[acp] methyl ester. Reaction R09543.
2) Malonyl-[acp] methyl ester => 3-Ketoglutaryl-[acp] methyl ester. Malonyl-[acp] methyl ester + Malonyl-[acyl-carrier protein] <=> 3-Ketoglutaryl-[acp] methyl ester + CO2 + Acyl-carrier protein (R10115, EC 2.3.1.179). Catalysed by 3-oxoacyl-[acyl-carrier-protein] synthase II: fabF (WSWS_00363).
3) 3-Ketoglutaryl-[acp] methyl ester => 3-Hydroxyglutaryl-[acp] methyl ester. 3-Ketoglutaryl-[acp] methyl ester + NADPH + H+ <=> 3-Hydroxyglutaryl-[acp] methyl ester + NADP+ (R10116, EC 1.1.1.100). Catalysed by 3-oxoacyl-[acyl-carrier protein] reductase: idnO (WSWS_00362), WSWS_01299.
4) 3-Hydroxyglutaryl-[acp] methyl ester => Enoylglutaryl-[acp] methyl ester. 3-Hydroxyglutaryl-[acp] methyl ester <=> Enoylglutaryl-[acp] methyl ester + H2O (R10117, EC 4.2.1.59). Catalysed by 3-hydroxyacyl-[acyl-carrier-protein] dehydratase: fabZ (WSWS_00356), WSWS_00365.
5) Enoylglutaryl-[acp] methyl ester => Glutaryl-[acp] methyl ester. Reaction R10118.
6) Glutaryl-[acp] methyl ester => 3-Ketopimeloyl-[acp] methyl ester. Glutaryl-[acp] methyl ester + Malonyl-[acyl-carrier protein] <=> 3-Ketopimeloyl-[acp] methyl ester + CO2 + Acyl-carrier protein (R10119, EC 2.3.1.179). Catalysed by 3-oxoacyl-[acyl-carrier-protein] synthase II: fabF.
7) 3-Ketopimeloyl-[acp] methyl ester => 3-Hydroxypimeloyl-[acp] methyl ester. 3-Ketopimeloyl-[acp] methyl ester + NADPH + H+ <=> 3-Hydroxypimeloyl-[acp] methyl ester + NADP+ (R10120, EC 1.1.1.100). Catalysed by 3-oxoacyl-[acyl-carrier protein] reductase: idnO, WSWS_01299.
8) 3-Hydroxypimeloyl-[acp] methyl ester => Enoylpimeloyl-[acp] methyl ester. 3-Hydroxypimeloyl-[acp] methyl ester <=> Enoylpimeloyl-[acp] methyl ester + H2O (R10121, EC 4.2.1.59). Catalysed by 3-hydroxyacyl-[acyl-carrier-protein] dehydratase: fabZ, WSWS_00365.
9) Enoylpimeloyl-[acp] methyl ester => Pimeloyl-[acyl-carrier protein] methyl ester. Reaction R10122.
10) Pimeloyl-[acyl-carrier protein] methyl ester => Pimeloyl-[acyl-carrier protein]. Reaction R09725.

Further reactions:
* Biotin => Biotinyl-5'-AMP. ATP + Biotin <=> Diphosphate + Biotinyl-5'-AMP (R01074, EC 6.3.4.15). Catalysed by BirA family transcriptional regulator, biotin operon repressor / biotin---[acetyl-CoA-carboxylase] ligase: birA (WSWS_00242).
* Biotinyl-5'-AMP => Holo-[carboxylase]. Biotinyl-5'-AMP + Apo-[carboxylase] <=> AMP + Holo-[carboxylase] (R05145, EC 6.3.4.15). Catalysed by BirA family transcriptional regulator, biotin operon repressor / biotin---[acetyl-CoA-carboxylase] ligase: birA.
